Biosynthesis of various antibiotics - Paenibacillus tundrae
KEGG pathway ptun00998
Organism: Paenibacillus tundrae (Prokaryotes > Bacteria > Bacilli > Paenibacillus)
The steps and any description are KEGG's general ones. This genome's genes are matched to them by orthology.
Only part of this genome's gene assignments is listed here.
Class: Metabolism > Biosynthesis of other secondary metabolites

Reactions:
Anthraniloyl-CoA => 2-Methylquinolin-4-ol. Anthraniloyl-CoA + 2 Malonyl-CoA <=> 2-Methylquinolin-4-ol + 3 CO2 + 3 CoA (R12049, EC 2.3.1.-). Catalysed by acyl carrier protein: acpP (V6W81_10870).
